# Cell wall organisation > pectin > rhamnogalacturonan I > biosynthesis > rhamnosyltransferase

Organism: Triticum turgidum
Source: MapMan bin assignment (PLAZA 5.0)

Genes assigned to this bin (12):
TRITD3Av1G027990, TRITD3Bv1G032190, TRITD4Av1G005300, TRITD4Av1G067700, TRITD4Bv1G108220, TRITD4Bv1G168760, TRITD5Av1G154430, TRITD5Bv1G143000, TRITD6Av1G180970, TRITD6Bv1G169890, TRITD7Av1G074710, TRITD7Bv1G050220

Identifier: 21.3.2.1.1
Parent bin: Cell wall organisation > pectin > rhamnogalacturonan I > biosynthesis
